AGORA2 Rodentibacter pneumotropicus DSM 21403: Nucleotide salvage pathway
Organism: Rodentibacter pneumotropicus DSM 21403
4 reactions and 5 genes.

- Adenine + 5-Phospho-alpha-D-ribose 1-diphosphate => AMP + Diphosphate in the cytosol. Adenine Phosphoribosyltransferase (EC 2.4.2.7, 2.4.2.8), encoded by A3GE_RS0107435.
- Guanine + 5-Phospho-alpha-D-ribose 1-diphosphate => GMP + Diphosphate in the cytosol. Guanine Phosphoribosyltransferase (EC 2.4.2.22, 2.4.2.7, 2.4.2.8), encoded by A3GE_RS0107955 or A3GE_RS0110615.
- Hypoxanthine + 5-Phospho-alpha-D-ribose 1-diphosphate => IMP + Diphosphate in the cytosol. Hypoxanthine Phosphoribosyltransferase (Hypoxanthine) (EC 2.4.2.8), encoded by A3GE_RS0107955.
- 5-Phospho-alpha-D-ribose 1-diphosphate + uracil => Diphosphate + UMP in the cytosol. uracil phosphoribosyltransferase (EC 2.4.2.9), encoded by A3GE_RS0103255 and (A3GE_RS0110065 or A3GE_RS0103255).